MapMan bin: Chromatin organisation > DNA methylation > ROS1-mediated DNA demethylation > ROS1-recruitment complex > transposon-derived factor HDP1
Species: Brassica rapa
Database: MapMan bin assignment (PLAZA 5.0)
Identifier: 12.5.3.2.4
Parent bin: Chromatin organisation > DNA methylation > ROS1-mediated DNA demethylation > ROS1-recruitment complex

Genes assigned to this bin (1):
- BraA01t01772Z
